Organism: Pelagimonas phthalicica. Proteins placed by automatic annotation (unreviewed entries).

Sub-pathway: D-glyceraldehyde 3-phosphate and glycerone phosphate from D-glucose
Step 2 of 4: glucose-6-phosphate isomerase (EC 5.3.1.9). Genes: pgi (TRP8649_02912, A0A238JG39)
  alpha-D-glucose 6-phosphate = beta-D-fructose 6-phosphate [RHEA:11816]

Sub-pathway: D-glyceraldehyde 3-phosphate from glycerone phosphate
Step 1 of 1: triose-phosphate isomerase (EC 5.3.1.1). Genes: tpiA (TRP8649_02614, A0A238JCP7)
  D-glyceraldehyde 3-phosphate = dihydroxyacetone phosphate [RHEA:18585]

Sub-pathway: pyruvate from D-glyceraldehyde 3-phosphate
Step 2 of 5: phosphoglycerate kinase (EC 2.7.2.3). Genes: pgk (TRP8649_02710, A0A238JDT2)
  (2R)-3-phosphoglycerate + ATP = (2R)-3-phospho-glyceroyl phosphate + ADP [RHEA:14801]
Step 3 of 5: phosphoglycerate mutase (2,3-diphosphoglycerate-dependent) (EC 5.4.2.11); phosphoglycerate mutase (2,3-diphosphoglycerate-independent) (EC 5.4.2.12). Genes: gpmI (TRP8649_03753, A0A238JIH6)
  (2R)-2-phosphoglycerate = (2R)-3-phosphoglycerate [RHEA:15901]
Step 4 of 5: phosphopyruvate hydratase (EC 4.2.1.11). Genes: eno (TRP8649_02152, A0A238JBH1)
  (2R)-2-phosphoglycerate = phosphoenolpyruvate + H2O [RHEA:10164]
Step 5 of 5: pyruvate kinase (EC 2.7.1.40). Genes: ttuE (TRP8649_00993, A0A238J929)
  pyruvate + ATP = phosphoenolpyruvate + ADP + H(+) [RHEA:18157]

Not placed at a step:
Other members. Genes: fda (TRP8649_02838, A0A238JFH3)

Pathway: glycolysis (carbohydrate degradation) in Pelagimonas phthalicica.
